One subsystem of cokagem C.okamuranus carotenoid curated, a genome-scale metabolic model of Cladosiphon okamuranus: 7 reactions and 26 genes.

1. methylmalonyl-CoA mutase
   (R)-methylmalonyl-CoA <=> succinyl-CoA  (cytosol)
   Genes: (g15995.t2) or (g15995.t1)

2. propionyl-CoA carboxylase
   ATP + hydrogencarbonate + propanoyl-CoA <=> phosphate + (S)-methylmalonyl-CoA + H+ + ADP  (cytosol)
   Genes: (g8360.t1) or (g8467.t1)

3. 3-Hydroxypropionyl-CoA hydro-lyase
   3-hydroxypropanoyl-CoA <=> acryloyl-CoA + H2O  (cytosol)
   Genes: (g15746.t1) or (g14423.t1) or (g3371.t1) or (g3370.t1) or (g13924.t1) or (g13924.t2) or (g4402.t1)

4. 3-hydroxypropionate dehydrogenase (NADP+)
   3-oxopropanoate + NADPH + H+ => 3-hydroxypropanoate + NADP+  (cytosol)
   Genes: g11110.t1

5. carbonate dehydratase
   hydrogencarbonate + H+ <=> CO2 + H2O  (cytosol)
   Genes: (g5040.t1) or (g6152.t1) or (g6152.t2) or (g10355.t1) or (g11258.t1) or (g8692.t1) or (g5037.t1)

6. biotin carboxylase
   hydrogencarbonate + a [biotin carboxyl-carrier-protein dimer]-N6-biotinyl-L-lysine + ATP => phosphate + H+ + a [carboxyl-carrier protein dimer]-N6-carboxybiotinyl-L-lysine + ADP  (cytosol)
   Genes: (g16224.t1) or (g7387.t1) or (g8360.t1) or (g8685.t1) or (g12762.t1) or (g18782.t1) or (g12763.t1) or (g18781.t1)

7. acetyl-CoA carboxyltransferase
   acetyl-CoA + a [carboxyl-carrier protein dimer]-N6-carboxybiotinyl-L-lysine => malonyl-CoA + a [biotin carboxyl-carrier-protein dimer]-N6-biotinyl-L-lysine  (cytosol)
   Genes: (g12762.t1) or (g18782.t1) or (g12763.t1) or (g7387.t1) or (g18781.t1)

Subsystem: 3-hydroxypropanoate cycle